Organism: Homo sapiens

Components:
- MYO1D (Unconventional myosin-Id, UniProt O94832)
- DTD2 (D-aminoacyl-tRNA deacylase 2, UniProt Q96FN9)
- EID1 (EP300-interacting inhibitor of differentiation 1, UniProt Q9Y6B2)

hu.MAP: huMAP3_13518.1
Evidence: machine learning method evidence used in automatic assertion (ECO:0008004)

Complex: Predicted complex DTD2-EID1-MYO1D
Complex Portal accession: CPX-23258